Prostaglandin biosynthesis in Orycteropus afer afer

Class: Lipid metabolism. Proteins placed by automatic annotation (unreviewed entries).

Member: prostaglandin-E synthase (EC 5.3.99.3). Genes: PTGES3 (A0A8B7AZH9)
  prostaglandin H2 = prostaglandin E2 [RHEA:12893]
Member: prostaglandin-E synthase (EC 5.3.99.3). Genes: PTGES2 (A0A8B7A3N5)
  prostaglandin H2 = prostaglandin E2 [RHEA:12893]
  prostaglandin H2 = (12S)-hydroxy-(5Z,8E,10E)-heptadecatrienoate + malonaldehyde [RHEA:48644]
Member: prostaglandin-endoperoxide synthase (EC 1.14.99.1). Genes: PTGS2 (A0A8B7ATK9)
  (9Z,12Z)-octadecadienoate + AH2 + O2 = (9R)-hydroxy-(10E,12Z)-octadecadienoate + A + H2O [RHEA:75447]
  (9Z,12Z)-octadecadienoate + AH2 + O2 = (9S)-hydroxy-(10E,12Z)-octadecadienoate + A + H2O [RHEA:75459]
  (5Z,8Z,11Z,14Z)-eicosatetraenoate + AH2 + 2 O2 = prostaglandin H2 + A + H2O [RHEA:23728]
  (9Z,12Z)-octadecadienoate + AH2 + O2 = (13S)-hydroxy-(9Z,11E)-octadecadienoate + A + H2O [RHEA:75451]
  (9Z,12Z)-octadecadienoate + AH2 + O2 = (13R)-hydroxy-(9Z,11E)-octadecadienoate + A + H2O [RHEA:75455]
  (5Z,8Z,11Z,14Z)-eicosatetraenoate + 2 O2 = prostaglandin G2 [RHEA:42596]
  prostaglandin G2 + AH2 = prostaglandin H2 + A + H2O [RHEA:42600]
  (5Z,8Z,11Z,14Z)-eicosatetraenoate + AH2 + O2 = (15R)-hydroxy-(5Z,8Z,11Z,13E)-eicosatetraenoate + A + H2O [RHEA:50856]
  2-(prostaglandin G2)-sn-glycero-3-phosphoethanolamine + AH2 = 2-(prostaglandin H2)-sn-glycero-3-phosphoethanolamine + A + H2O [RHEA:54208]
  2-(prostaglandin G2)-sn-glycero-3-phosphocholine + AH2 = 2-(prostaglandin H2)-sn-glycero-3-phosphocholine + A + H2O [RHEA:54216]
  2-(5Z,8Z,11Z,14Z)-eicosatetraenoyl-sn-glycero-3-phosphocholine + AH2 + O2 = 2-[(11R)-hydroxy-(5Z,8Z,12E,14Z)-eicosatetraenoyl]-sn-glycero-3-phosphocholine + A + H2O [RHEA:53676]
  (5Z,8Z,11Z,14Z,17Z)-eicosapentaenoate + AH2 + O2 = (11R)-hydroxy-(5Z,8Z,12E,14Z,17Z)-eicosapentaenoate + A + H2O [RHEA:50848]
  2-(5Z,8Z,11Z,14Z)-eicosatetraenoyl-sn-glycero-3-phosphoethanolamine + 2 O2 = 2-(prostaglandin G2)-sn-glycero-3-phosphoethanolamine [RHEA:54204]
  (9Z,12Z)-octadecadienoate + AH2 + O2 = 13-hydroxy-(9Z,11E)-octadecadienoate + A + H2O [RHEA:50860]
  2-glyceryl-prostaglandin G2 + AH2 = 2-glyceryl-prostaglandin H2 + A + H2O [RHEA:45292]
  2-(5Z,8Z,11Z,14Z)-eicosatetraenoyl-sn-glycero-3-phosphocholine + AH2 + O2 = 2-[(15R)-hydroxy-(5Z,8Z,11Z,13E)-eicosatetraenoyl]-sn-glycero-3-phosphocholine + A + H2O [RHEA:53680]
  (4Z,7Z,10Z,13Z,16Z,19Z)-docosahexaenoate + AH2 + O2 = 17R-hydroxy-(4Z,7Z,10Z,13Z,15E,19Z)-docosahexaenoate + A + H2O [RHEA:48816]
  (5S)-hydroxy-(6E,8Z,11Z,14Z)-eicosatetraenoate + AH2 + O2 = (5S,15R)-dihydroxy-(6E,8Z,11Z,13E)-eicosatetraenoate + A + H2O [RHEA:48812]
  (5Z,8Z,11Z,14Z)-eicosatetraenoate + AH2 + O2 = (11R)-hydroxy-(5Z,8Z,12E,14Z)-eicosatetraenoate + A + H2O [RHEA:50852]
  (8Z,11Z,14Z)-eicosatrienoate + 2 O2 = prostaglandin G1 [RHEA:50424]
  (5Z,8Z,11Z,14Z,17Z)-eicosapentaenoate + AH2 + O2 = (15R)-hydroxy-(5Z,8Z,11Z,13E,17Z)-eicosapentaenoate + A + H2O [RHEA:48840]
  prostaglandin G1 + AH2 = prostaglandin H1 + A + H2O [RHEA:50432]
  (5Z,8Z,11Z,14Z,17Z)-eicosapentaenoate + AH2 + O2 = (18S)-hydroxy-(5Z,8Z,11Z,14Z,16E)-eicosapentaenoate + A + H2O [RHEA:50200]
  (5S)-hydroxy-(6E,8Z,11Z,14Z)-eicosatetraenoate + AH2 + O2 = (5S,15S)-dihydroxy-(6E,8Z,11Z,13E)-eicosatetraenoate + A + H2O [RHEA:48808]
  (5Z,8Z,11Z,14Z,17Z)-eicosapentaenoate + AH2 + O2 = (18R)-hydroxy-(5Z,8Z,11Z,14Z,16E)-eicosapentaenoate + A + H2O [RHEA:48836]
  (7Z,10Z,13Z,16Z,19Z)-docosapentaenoate + AH2 + O2 = 13R-hydroxy-(7Z,10Z,14E,16Z,19Z)-docosapentaenoate + A + H2O [RHEA:48852]
  (5Z,8Z,11Z,14Z)-eicosatetraenoate + O2 = (15R)-hydroperoxy-(5Z,8Z,11Z,13E)-eicosatetraenoate [RHEA:42284]
  (5Z,8Z,11Z,14Z,17Z)-eicosapentaenoate + 2 O2 = prostaglandin G3 [RHEA:50444]
  (9Z,12Z)-octadecadienoate + AH2 + O2 = 9-hydroxy-(10E,12Z)-octadecadienoate + A + H2O [RHEA:50864]
  (4Z,7Z,10Z,13Z,16Z,19Z)-docosahexaenoate + AH2 + O2 = 13-hydroxy-(4Z,7Z,10Z,14E,16Z,19Z)-docosahexaenoate + A + H2O [RHEA:48820]
  (5S)-hydroxy-(6E,8Z,11Z,14Z)-eicosatetraenoate + AH2 + O2 = (5S,11R)-dihydroxy-(6E,8Z,12E,14Z)-eicosatetraenoate + A + H2O [RHEA:48804]
  (5Z,8Z,11Z,14Z,17Z)-eicosapentaenoate + AH2 + O2 = (15S)-hydroxy-(5Z,8Z,11Z,13E,17Z)-eicosapentaenoate + A + H2O [RHEA:50196]
  2-(5Z,8Z,11Z,14Z)-eicosatetraenoyl-sn-glycero-3-phosphocholine + 2 O2 = 2-(prostaglandin G2)-sn-glycero-3-phosphocholine [RHEA:54212]
  2-(5Z,8Z,11Z,14Z-eicosatetraenoyl)-glycerol + 2 O2 = 2-glyceryl-prostaglandin G2 [RHEA:45288]
  prostaglandin G3 + AH2 = prostaglandin H3 + A + H2O [RHEA:50448]
  2-(5Z,8Z,11Z,14Z)-eicosatetraenoyl-sn-glycero-3-phosphocholine + AH2 + O2 = 2-[(15S)-hydroxy-(5Z,8Z,11Z,13E)-eicosatetraenoyl]-sn-glycero-3-phosphocholine + A + H2O [RHEA:53684]
  (15S)-hydroperoxy-(5Z,8Z,11Z,13E)-eicosatetraenoate + AH2 = (15S)-hydroxy-(5Z,8Z,11Z,13E)-eicosatetraenoate + A + H2O [RHEA:48856]
  (5Z,8Z,11Z,14Z)-eicosatetraenoate + O2 = 11R-hydroperoxy-(5Z,8Z,12E,14Z)-eicosatetraenoate [RHEA:42280]
